Pathway: Aminoacyl-tRNA biosynthesis - Chroococcidiopsis thermalis
KEGG pathway cthe00970
Organism: Chroococcidiopsis thermalis (Prokaryotes > Bacteria > Cyanobacteriota > Chroococcidiopsis)
Derived from the reference map by orthology, which does not show that the pathway is active here.
Class: Genetic Information Processing > Translation

## Reactions
L-Tyrosine => L-Tyrosyl-tRNA(Tyr). ATP + L-Tyrosine + tRNA(Tyr) <=> AMP + Diphosphate + L-Tyrosyl-tRNA(Tyr) (R02918, EC 6.1.1.1). Catalysed by tyrosyl-tRNA synthetase: Chro_2994.
L-Alanine => L-Alanyl-tRNA. ATP + L-Alanine + tRNA(Ala) <=> AMP + Diphosphate + L-Alanyl-tRNA (R03038, EC 6.1.1.7). Catalysed by alanyl-tRNA synthetase: Chro_0034.
L-Arginine => L-Arginyl-tRNA(Arg). ATP + L-Arginine + tRNA(Arg) <=> AMP + Diphosphate + L-Arginyl-tRNA(Arg) (R03646, EC 6.1.1.19). Catalysed by arginyl-tRNA synthetase: Chro_5598.
L-Asparagine => L-Asparaginyl-tRNA(Asn). ATP + L-Asparagine + tRNA(Asn) <=> AMP + Diphosphate + L-Asparaginyl-tRNA(Asn) (R03648, EC 6.1.1.22). Catalysed by asparaginyl-tRNA synthetase: Chro_0285.
L-Asparaginyl-tRNA(Asn) => L-Aspartyl-tRNA(Asn). L-Asparaginyl-tRNA(Asn) + L-Glutamate + Orthophosphate + ADP <=> L-Aspartyl-tRNA(Asn) + L-Glutamine + ATP + H2O (R04212, EC 6.3.5.6). Catalysed by aspartyl-tRNA(Asn)/glutamyl-tRNA(Gln) amidotransferase subunit A: Chro_5234; aspartyl-tRNA(Asn)/glutamyl-tRNA(Gln) amidotransferase subunit B: Chro_5174; aspartyl-tRNA(Asn)/glutamyl-tRNA(Gln) amidotransferase subunit C: Chro_3577.
L-Cysteine => L-Cysteinyl-tRNA(Cys). ATP + L-Cysteine + tRNA(Cys) <=> AMP + Diphosphate + L-Cysteinyl-tRNA(Cys) (R03650, EC 6.1.1.16). Catalysed by cysteinyl-tRNA synthetase: Chro_4398.
Glutaminyl-tRNA => L-Glutamyl-tRNA(Gln). Glutaminyl-tRNA + L-Glutamate + Orthophosphate + ADP <=> L-Glutamyl-tRNA(Gln) + L-Glutamine + ATP + H2O (R03905, EC 6.3.5.7). Catalysed by aspartyl-tRNA(Asn)/glutamyl-tRNA(Gln) amidotransferase subunit A: Chro_5234; aspartyl-tRNA(Asn)/glutamyl-tRNA(Gln) amidotransferase subunit B: Chro_5174; aspartyl-tRNA(Asn)/glutamyl-tRNA(Gln) amidotransferase subunit C: Chro_3577.
Glycine => Glycyl-tRNA(Gly). ATP + Glycine + tRNA(Gly) <=> AMP + Diphosphate + Glycyl-tRNA(Gly) (R03654, EC 6.1.1.14). Catalysed by glycyl-tRNA synthetase alpha chain: Chro_4944; glycyl-tRNA synthetase beta chain: Chro_0242.
L-Histidine => L-Histidyl-tRNA(His). ATP + L-Histidine + tRNA(His) <=> AMP + Diphosphate + L-Histidyl-tRNA(His) (R03655, EC 6.1.1.21). Catalysed by histidyl-tRNA synthetase: Chro_1406.
L-Isoleucine => L-Isoleucyl-tRNA(Ile). ATP + L-Isoleucine + tRNA(Ile) <=> AMP + Diphosphate + L-Isoleucyl-tRNA(Ile) (R03656, EC 6.1.1.5). Catalysed by isoleucyl-tRNA synthetase: Chro_0812.
L-Leucine => L-Leucyl-tRNA. ATP + L-Leucine + tRNA(Leu) <=> AMP + Diphosphate + L-Leucyl-tRNA (R03657, EC 6.1.1.4). Catalysed by leucyl-tRNA synthetase: Chro_4832.
L-Lysine => L-Lysyl-tRNA. ATP + L-Lysine + tRNA(Lys) <=> AMP + Diphosphate + L-Lysyl-tRNA (R03658, EC 6.1.1.6). Catalysed by lysyl-tRNA synthetase, class II: Chro_2592.
L-Methionine => L-Methionyl-tRNA. ATP + L-Methionine + tRNA(Met) <=> AMP + Diphosphate + L-Methionyl-tRNA (R03659, EC 6.1.1.10). Catalysed by methionyl-tRNA synthetase: Chro_1441.
L-Methionyl-tRNA + 10-Formyltetrahydrofolate <=> Tetrahydrofolate + N-Formylmethionyl-tRNA (R03940, EC 2.1.2.9). Catalysed by methionyl-tRNA formyltransferase: Chro_4672.
L-Phenylalanine => L-Phenylalanyl-tRNA(Phe). ATP + L-Phenylalanine + tRNA(Phe) <=> AMP + Diphosphate + L-Phenylalanyl-tRNA(Phe) (R03660, EC 6.1.1.20). Catalysed by phenylalanyl-tRNA synthetase alpha chain: Chro_2064; phenylalanyl-tRNA synthetase beta chain: Chro_4225.
L-Proline => L-Prolyl-tRNA(Pro). ATP + L-Proline + tRNA(Pro) <=> AMP + Diphosphate + L-Prolyl-tRNA(Pro) (R03661, EC 6.1.1.15). Catalysed by prolyl-tRNA synthetase: Chro_3160.
L-Serine => L-Seryl-tRNA(Ser). ATP + L-Serine + tRNA(Ser) <=> AMP + Diphosphate + L-Seryl-tRNA(Ser) (R03662, EC 6.1.1.11). Catalysed by seryl-tRNA synthetase: Chro_1499.
L-Threonine => L-Threonyl-tRNA(Thr). ATP + L-Threonine + tRNA(Thr) <=> AMP + Diphosphate + L-Threonyl-tRNA(Thr) (R03663, EC 6.1.1.3). Catalysed by threonyl-tRNA synthetase: Chro_3782, Chro_1762.
L-Tryptophan => L-Tryptophanyl-tRNA(Trp). ATP + L-Tryptophan + tRNA(Trp) <=> AMP + Diphosphate + L-Tryptophanyl-tRNA(Trp) (R03664, EC 6.1.1.2). Catalysed by tryptophanyl-tRNA synthetase: Chro_0623.
L-Valine => L-Valyl-tRNA(Val). ATP + L-Valine + tRNA(Val) <=> AMP + Diphosphate + L-Valyl-tRNA(Val) (R03665, EC 6.1.1.9). Catalysed by valyl-tRNA synthetase: Chro_0764.
L-Aspartate => L-Aspartyl-tRNA(Asp). tRNA(Asp) + L-Aspartate + ATP <=> L-Aspartyl-tRNA(Asp) + Diphosphate + AMP (R05577, EC 6.1.1.12). Catalysed by aspartyl-tRNA synthetase: Chro_1704.
L-Glutamate => L-Glutamyl-tRNA(Glu). tRNA(Glu) + L-Glutamate + ATP <=> L-Glutamyl-tRNA(Glu) + Diphosphate + AMP (R05578, EC 6.1.1.17). Catalysed by glutamyl-tRNA synthetase: Chro_4361.
L-Serine => L-Seryl-tRNA(Sec). ATP + L-Serine + tRNA(Sec) <=> AMP + Diphosphate + L-Seryl-tRNA(Sec) (R08218, EC 6.1.1.11). Catalysed by seryl-tRNA synthetase: Chro_1499.

## Other genes on the map
Chro_R0029: tRNA-Ala [K14218]
Chro_R0011: tRNA-Ala [K14218]
Chro_R0006: tRNA-Ala [K14218]
Chro_R0022: tRNA-Arg [K14219]
Chro_R0025: tRNA-Arg [K14219]
Chro_R0015: tRNA-Arg [K14219]
Chro_R0041: tRNA-Arg [K14219]
Chro_R0016: tRNA-Asn [K14220]
Chro_R0035: tRNA-Asp [K14221]
Chro_R0012: tRNA-Cys [K14222]
Chro_R0001: tRNA-Gln [K14223]
Chro_R0036: tRNA-Glu [K14224]
Chro_R0018: tRNA-Gly [K14225]
Chro_R0031: tRNA-Gly [K14225]
Chro_R0032: tRNA-Gly [K14225]
Chro_R0049: tRNA-His [K14226]
Chro_R0045: tRNA-Ile [K14227]
Chro_R0053: tRNA-Ile [K14227]
Chro_R0058: tRNA-Ile [K14227]
Chro_R0008: tRNA-Leu [K14228]
Chro_R0026: tRNA-Leu [K14228]
Chro_R0024: tRNA-Leu [K14228]
Chro_R0039: tRNA-Leu [K14228]
Chro_R0042: tRNA-Leu [K14228]
Chro_R0040: tRNA-Lys [K14229]
Chro_R0005: tRNA-Met [K14230]
Chro_R0010: tRNA-Met [K14230]
Chro_R0017: tRNA-Met [K14230]
Chro_R0019: tRNA-Phe [K14231]
Chro_R0037: tRNA-Phe [K14231]
Chro_R0013: tRNA-Pro [K14232]
Chro_R0020: tRNA-Pro [K14232]
Chro_R0055: tRNA-Pro [K14232]
Chro_R0021: tRNA-Ser [K14233]
Chro_R0002: tRNA-Ser [K14233]
Chro_R0050: tRNA-Ser [K14233]
Chro_R0043: tRNA-Ser [K14233]
Chro_R0028: tRNA-Thr [K14234]
Chro_R0048: tRNA-Thr [K14234]
Chro_R0030: tRNA-Thr [K14234]
Chro_R0023: tRNA-Trp [K14235]
Chro_R0027: tRNA-Tyr [K14236]
Chro_R0004: tRNA-Tyr [K14236]
Chro_R0009: tRNA-Val [K14237]
Chro_R0038: tRNA-Val [K14237]
